FAD biosynthesis in Elaeis guineensis

Class: Cofactor biosynthesis. Proteins placed by automatic annotation (unreviewed entries).

Other members. Genes: LOC105054111 (A0A6I9S5R3)
